Carbohydrate-active enzymes of one genome, by CAZy family (locus or protein name [GenBank protein]).
Glycoside Hydrolases (GH) in 15 proteins; GlycosylTransferases (GT) in 28 proteins; Carbohydrate Esterases (CE) in 5 proteins; Carbohydrate-Binding Modules (CBM) in 2 proteins

GH3
  J8246_10095 [WKE52717.1]
GH13
  J8246_01990 [WKE53356.1]
  J8246_04235 [WKE53751.1]
GH25
  J8246_04275 [WKE53759.1]
GH32
  J8246_01300 [WKE53224.1]
  J8246_03815 [WKE53673.1]
GH76
  J8246_09825 [WKE52669.1]
GH77
  J8246_08010 (MalQ) [WKE52348.1]
GHnc
  J8246_03410 [WKE53600.1]
  J8246_03175 [WKE53557.1]
  J8246_02755 [WKE53485.1]
  J8246_02835 [WKE53500.1]
  J8246_06495 (fragment) [WKE52074.1]
GT2
  J8246_10230 [WKE52742.1]
  J8246_02305 [WKE53410.1]
  J8246_00050 [WKE53004.1]
  J8246_05175 [WKE53912.1]
GT4
  J8246_07820 [WKE52312.1]
  J8246_00770 (MshA) [WKE53125.1]
  J8246_01005 [WKE54049.1]
  J8246_07825 [WKE52313.1]
  J8246_03820 (GlgA) [WKE53674.1]
  J8246_07805 [WKE52309.1]
  J8246_05895 [WKE51969.1]
  J8246_10130 [WKE52723.1]
  J8246_07280 [WKE52217.1]
GT4+GT4
  J8246_07760 [WKE52302.1]
GT20
  J8246_09285 [WKE52566.1]
GT28
  J8246_07165 (MurG) [WKE52199.1]
GT35
  J8246_06860 [WKE52144.1]
GT39
  J8246_03140 [WKE53551.1]
GT51
  J8246_10575 [WKE52802.1]
  J8246_00395 [WKE53056.1]
GT53
  J8246_00005 [WKE52996.1]
GT81
  J8246_03795 [WKE53669.1]
GT85
  J8246_00010 [WKE52997.1]
GT87
  J8246_07260 (fragment) [WKE52214.1]
  J8246_09615 [WKE52631.1]
GT89
  J8246_10215 [WKE52739.1]
GT119
  J8246_11130 [WKE52899.1]
  J8246_07170 [WKE52200.1]
CE1
  J8246_10210 [WKE52738.1]
  J8246_10195 [WKE52736.1]
CE4
  J8246_11035 [WKE52882.1]
CE14
  J8246_03485 (McA) [WKE53613.1]
  J8246_03720 [WKE53656.1]
CBM48+GH13
  J8246_06970 (GlgX) [WKE54123.1]
  J8246_04230 (GlgB) [WKE53750.1]

This is Corynebacterium tuberculostearicum CTNIH10.